A KEGG organism pathway
Organism: Shewanella youngdeokensis (Prokaryotes > Bacteria > other Gammaproteobacteria > Shewanella)
Genes are placed on KEGG's reference pathway by orthology. The organism may not use every step.
Only part of this genome's gene assignments is listed here.

[Reactions]
  UDP-N-acetyl-D-glucosamine + di-trans,poly-cis-Undecaprenyl phosphate => N-Acetyl-alpha-D-glucosaminyl-diphospho-ditrans,octacis-undecaprenol. UDP-N-acetyl-D-glucosamine + di-trans,poly-cis-Undecaprenyl phosphate <=> N-Acetyl-alpha-D-glucosaminyl-diphospho-ditrans,octacis-undecaprenol + UMP (R12859, EC 2.7.8.33). Catalysed by UDP-GlcNAc:undecaprenyl-phosphate/decaprenyl-phosphate GlcNAc-1-phosphate transferase: wecA (RGE70_05635).

Name of this pathway: Teichoic acid biosynthesis - Shewanella youngdeokensis
KEGG pathway syou00552
Class: Metabolism > Glycan biosynthesis and metabolism
